Organism: Marisediminitalea alba. Proteins placed by automatic annotation (unreviewed entries).

Sub-pathway: pyridoxine 5'-phosphate from D-erythrose 4-phosphate
Step 1 of 5: erythrose-4-phosphate dehydrogenase (EC 1.2.1.72). Genes: epd (C6Y40_20515, A0A2S9V5I9)
  D-erythrose 4-phosphate + NAD(+) + H2O = 4-phospho-D-erythronate + NADH + 2 H(+) [RHEA:12056]
Step 2 of 5: 4-phosphoerythronate dehydrogenase (EC 1.1.1.290). Genes: pdxB (C6Y40_06770, A0A2S9VD33)
  4-phospho-D-erythronate + NAD(+) = (R)-3-hydroxy-2-oxo-4-phosphooxybutanoate + NADH + H(+) [RHEA:18829]
Step 3 of 5: phosphoserine transaminase (EC 2.6.1.52). Genes: serC (C6Y40_14900, A0A2S9V8H2)
  O-phospho-L-serine + 2-oxoglutarate = 3-phosphooxypyruvate + L-glutamate [RHEA:14329]
  4-(phosphooxy)-L-threonine + 2-oxoglutarate = (R)-3-hydroxy-2-oxo-4-phosphooxybutanoate + L-glutamate [RHEA:16573]
Step 4 of 5: 4-hydroxythreonine-4-phosphate dehydrogenase (EC 1.1.1.262). Genes: pdxA (C6Y40_21915, A0A2S9V4M1)
  4-(phosphooxy)-L-threonine + NAD(+) = 3-amino-2-oxopropyl phosphate + CO2 + NADH [RHEA:32275]
Step 5 of 5: pyridoxine 5'-phosphate synthase (EC 2.6.99.2). Genes: pdxJ (C6Y40_21960, A0A2S9V4L6)
  3-amino-2-oxopropyl phosphate + 1-deoxy-D-xylulose 5-phosphate = pyridoxine 5'-phosphate + phosphate + 2 H2O + H(+) [RHEA:15265]

Pathway: pyridoxine 5'-phosphate biosynthesis (cofactor biosynthesis) in Marisediminitalea alba.
